phylloquinol biosynthesis

Organism: Fragaria vesca subsp. Vesca
Source: Fvesca_vescaCyc enzyme list, placed on PMN pathways by enzyme name (computationally predicted pathway/genome database)

Reaction steps:
1. 1,4-dihydroxy-2-naphthoate + an oxidized electron carrier => 2-carboxy-1,4-naphthoquinone + a reduced two electron carrier (RXN-17066)
   no enzyme is linked to this step in the database
2. 2-carboxy-1,4-naphthoquinone + phytyl diphosphate + H+ => demethylphylloquinone + diphosphate + CO2 (EC 2.5.1.130; RXN-7568)
   enzyme: 1,4-dihydroxy-2-naphthoate phytyltransferase, encoded by FvH4_6g33511
3. demethylphylloquinone + NADPH + H+ => demethylphylloquinol + NADP+ (EC 1.6.5.12; RXN-17007)
   enzyme: demethylphylloquinone dehydrogenase, encoded by FvH4_3g26670, FvH4_5g00410
4. S-adenosyl-L-methionine + demethylphylloquinol => phylloquinol + S-adenosyl-L-homocysteine + H+ (EC 2.1.1.329; RXN-7569)
   enzyme: demethylphylloquinol methyltransferase, encoded by FvH4_3g20760, FvH4_4g26051, FvH4_4g26060, FvH4_4g26080

Genes (7): FvH4_6g33511, FvH4_3g26670, FvH4_5g00410, FvH4_3g20760, FvH4_4g26051, FvH4_4g26060, FvH4_4g26080

Identifier: PWY-5027
Synonyms: vitamin K1 biosynthesis; phylloquinone biosynthesis
Pathway class: Phylloquinol Biosynthesis; Vitamin Biosynthesis
Part of: superpathway of phylloquinol biosynthesis
Linked pathways: 1,4-dihydroxy-2-naphthoate -> 1,4-dihydroxy-2-naphthoate biosynthesis II (plants); chorismate -> chorismate biosynthesis I
Evidence in the reference record: computational

Summary (from the reference record of this pathway):
General background: Phylloquinone (vitamin K1, 2-methyl-3-phytyl-1,4-naphthoquinone) acts as the electron transfer cofactor A1 of photosystem I (PS I) in higher plants and cyanobacteria. In microbial organisms a very similar compound menaquinone (menaquinol-8 biosynthesis) plays an essential role in several anaerobic electron transport systems [PMID 8626063]. The chemical structure of menaquinone (vitamin K2) exhibits a partly unsaturated predominantly C-40 side chain whereas phylloquinone consists of a mostly saturated, C-20 phytyl side chain [PMID 15686525]. The biosynthesis of phylloquinone was studied in detail in the cyanobacteria Synechocystis sp. PCC 6803 and the genes encoding enzymes of this pathway were identified by comparison with genes encoding enzymes of the menaquinone biosynthetic pathway in Escherichia coli [PMID 8626063]. With the isolation and functional confirmation of the homolog genes in Synechocystis encoding for phytyl transferase, 1,4-dihydroxy-2-naphthoate synthase [PMID 10722690], 2-phytyl-1,4-naphthoquinone methyltransferase [PMID 11772039], SHCHC synthase and o-succinylbenzoic acid-CoA synthase most of the enzymatic steps of the phylloquinone bisoynthesis have been determined and proven to be highly identical with those in the menaquinone biosynthesis. The biosynthesis of certain components of the multienzyme complex PS I of cyanobacteria and plants such as phylloquinone have been found to follow analogous routes including corresponding enzymatic activities which reflects the function and phylogenetic origin of PS I in photosynthetic species. About the pathway: The enzymatic steps involved in the biosynthesis of phylloquinone in cyanobacteria and plants are almost identical to the biosynthetic route leading to the microbial complement menaquinone. However, it has been demonstrated in cell suspensions of Galium mollugo that the formation of the key intermediate 1,4-dihydroxy-2-naphtoate (DHNA) preferably occurs via 4-(2'-carboxyphenyl)-4-oxobutyryl CoA. The o-succinylbenzoate CoA ligase catalyzes the attachment of the CoA to the C1 of the side chain of o-succinylbenzoate (OSB), creating the "aliphatic" variant of o-succinylbenzoate-CoA instead of forming the "aromatic" isomer where the CoA ester is attached to the aromatic carboxyl group. The following reaction, the prenylation of DHNA is the discernible step between phylloquinone and menaquinone biosynthesis. The DHNA phytyltransferase catalyzes the attachment of a C-20 phytyl side chain leading to demethylphylloquinone [PMID 15686525], whereas the microbial DHNA octaprenyltransferase attaches a C-40 side chain forming demethylmenaquinone-8. It has been found that phylloquinone is not absolutely required for efficient electron transfer in PS I [PMID 10722690]. In Synechocystis sp. PCC 6803 benzoquinones such as plastoquinone-9, usually acting as secondary electron acceptor in PS II [PMID 11470786] [PMID 15681848] can efficiently replace phylloquinone in the A1-site of PS I as a one-electron cofactor. However, as shown in an Arabidopsis mutant the deficiency of phylloquinone causes distortions in the thylakoid structure of chloroplasts, may abolish PS I and affects the functionality of PS II [PMID 15686525].
